A KEGG organism pathway
Organism: Paracoccus yeei (Prokaryotes > Bacteria > Alphaproteobacteria > Paracoccus)
The steps and any description are KEGG's general ones. This genome's genes are matched to them by orthology.

Interactions and regulation (reference wiring, genes placed by orthology)
A6J80_08770 [crp] induces expression of A6J80_05180 [zur].

Genes
A6J80_05105: RNA-binding protein Hfq [K03666]
A6J80_15210: anthranilate synthase component I [K01657; EC 4.1.3.27]
A6J80_15190: type 1 glutamine amidotransferase [K01658; EC 4.1.3.27]
A6J80_18975: 3-deoxy-7-phosphoheptulonate synthase class II [K01626; EC 2.5.1.54]
A6J80_08515: DNA-binding response regulator [K07667]
A6J80_07900: LuxR family transcriptional regulator [K07782]
A6J80_21955: LuxR family transcriptional regulator [K07782]
A6J80_12140: autoinducer-2 (AI-2) modifying protein LsrG [K11530; EC 5.3.1.32]
trbB (A6J80_10855): P-type conjugative transfer ATPase TrbB [K20527; EC 7.4.2.8]
trbB (A6J80_03465): P-type conjugative transfer ATPase TrbB [K20527; EC 7.4.2.8]
A6J80_10850: hypothetical protein [K20528]
A6J80_03470: conjugal transfer protein TrbC [K20528]
A6J80_10835: conjugal transfer protein [K20529]
A6J80_03475: conjugal transfer protein [K20529]
A6J80_10830: conjugal transfer protein TrbE [K20530; EC 7.4.2.8]
A6J80_03480: conjugal transfer protein TrbE [K20530; EC 7.4.2.8]
trbJ (A6J80_10825): P-type conjugative transfer protein TrbJ [K20266]
trbJ (A6J80_03485): P-type conjugative transfer protein TrbJ [K20266]
trbL (A6J80_10815): P-type conjugative transfer protein TrbL [K07344]
trbL (A6J80_03495): P-type conjugative transfer protein TrbL [K07344]
A6J80_10810: conjugal transfer protein TrbF [K20531]
A6J80_03500: conjugal transfer protein TrbF [K20531]
trbG (A6J80_10805): P-type conjugative transfer protein TrbG [K20532]
trbG (A6J80_03505): P-type conjugative transfer protein TrbG [K20532]
A6J80_10800: conjugal transfer protein TraI [K20533]
A6J80_03510: conjugal transfer protein TraI [K20533]
A6J80_19440: signal peptide prediction [K02055]
A6J80_19450: ABC transporter substrate-binding protein [K02055]
A6J80_15110: ABC transporter substrate-binding protein [K02055]
A6J80_15115: ABC transporter substrate-binding protein [K02055]
A6J80_07695: iron ABC transporter substrate-binding protein [K02055]
A6J80_03000: ABC transporter substrate-binding protein [K02055]
A6J80_19460: ABC transporter permease [K02053]
A6J80_15125: ABC transporter permease [K02053]
A6J80_07685: ABC transporter permease [K02053]
A6J80_19455: ABC transporter permease [K02054]
A6J80_15120: ABC transporter permease [K02054]
A6J80_01480: ABC transporter permease [K02054]
A6J80_07690: acriflavin resistance protein [K02054]
A6J80_07680: ABC transporter ATP-binding protein [K02052]
A6J80_19465: ABC transporter ATP-binding protein [K02052]
A6J80_15105: polyamine ABC transporter ATP-binding protein [K02052]
A6J80_00435: ABC transporter permease [K01999]
A6J80_07005: ABC transporter permease [K01999]
A6J80_07010: ABC transporter permease [K01999]
A6J80_20615: ABC transporter substrate-binding protein [K01999]
A6J80_18985: branched-chain amino acid ABC transporter substrate-binding protein [K01999]
A6J80_20940: branched-chain amino acid ABC transporter substrate-binding protein [K01999]
A6J80_01570: ABC transporter substrate-binding protein [K01999]
A6J80_00450: branched-chain amino acid ABC transporter permease [K01997]
A6J80_06995: branched-chain amino acid ABC transporter permease [K01997]
A6J80_20620: branched-chain amino acid ABC transporter permease [K01997]
A6J80_19000: branched-chain amino acid ABC transporter permease [K01997]
A6J80_20945: branched-chain amino acid ABC transporter permease [K01997]
A6J80_20625: ABC transporter [K01995, K01998]
A6J80_19005: branched-chain amino acid ABC transporter permease [K01998]
A6J80_00455: branched-chain amino acid ABC transporter permease [K01998]
A6J80_20950: branched-chain amino acid ABC transporter permease [K01998]
A6J80_20955: ABC transporter ATP-binding protein [K01995]
A6J80_00440: ABC transporter ATP-binding protein [K01995]
A6J80_06990: ABC transporter ATP-binding protein [K01995]
A6J80_18990: ABC transporter ATP-binding protein [K01995]
A6J80_07015: ABC transporter ATP-binding protein [K01996]
A6J80_18995: ABC transporter ATP-binding protein [K01996]
A6J80_00445: ABC transporter ATP-binding protein [K01996]
A6J80_20630: ABC transporter ATP-binding protein [K01996]
A6J80_20960: ABC transporter ATP-binding protein [K01996]
A6J80_21750: hypothetical protein [K19666]
A6J80_01185: AMP-dependent synthetase [K01897; EC 6.2.1.3]
A6J80_08770: Crp/Fnr family transcriptional regulator [K10914]
A6J80_05180: transcriptional repressor [K09823]
ribA (A6J80_08955): GTP cyclohydrolase II [K01497; EC 3.5.4.25]
ribD (A6J80_20045): bifunctional diaminohydroxyphosphoribosylaminopyrimidine deaminase/5-amino-6-(5-phosphoribosylamino)uracil reductase RibD [K11752; EC 3.5.4.26, 1.1.1.193]
A6J80_10005: EamA-like transporter family protein [K09936]
A6J80_20085: peptide ABC transporter substrate-binding protein [K15580]
A6J80_19495: hypothetical protein [K02035]
A6J80_00185: nickel ABC transporter substrate-binding protein [K02035]
A6J80_19550: peptide ABC transporter substrate-binding protein [K02035]
A6J80_07785: ABC transporter substrate-binding protein [K02035]
A6J80_14155: peptide ABC transporter substrate-binding protein [K02035]
A6J80_20840: ABC transporter substrate-binding protein [K02035]
A6J80_07815: peptide ABC transporter [K02033]
A6J80_00190: ABC transporter permease [K02033]
A6J80_19545: ABC transporter permease [K02033]
A6J80_14160: ABC transporter permease [K02033]
A6J80_20890: ABC transporter permease [K02033]
A6J80_00195: ABC transporter permease [K02034]
A6J80_19540: ABC transporter permease [K02034]
A6J80_07820: ABC transporter permease [K02034]
A6J80_14165: ABC transporter permease [K02034]
A6J80_20885: ABC transporter permease [K02034]
A6J80_07825: microcin ABC transporter ATP-binding protein [K02031]
A6J80_00200: ABC transporter ATP-binding protein [K02031]
A6J80_19535: ABC transporter ATP-binding protein [K02031]
A6J80_14170: ABC transporter ATP-binding protein [K02031]
A6J80_20880: ABC transporter ATP-binding protein [K02031]
A6J80_13555: membrane protein insertase YidC [K03217]
A6J80_08110: preprotein translocase subunit SecE [K03073]
A6J80_04325: preprotein translocase subunit SecG [K03075]
A6J80_07930: preprotein translocase subunit SecY [K03076]
yajC (A6J80_17595): preprotein translocase subunit YajC [K03210]
A6J80_11535: preprotein translocase subunit SecA [K03070; EC 7.4.2.8]
A6J80_06515: signal recognition particle-docking protein FtsY [K03110]
A6J80_09445: protein-export chaperone SecB [K03071]
A6J80_12670: signal recognition particle protein [K03106; EC 3.6.5.4]

Name of this pathway: Quorum sensing - Paracoccus yeei
KEGG pathway pye02024
Class: Cellular Processes > Cellular community - prokaryotes
